Actbl2
Organism: Mus musculus (translated from human by orthology)
Evidence: text mining, prediction, high-throughput screens or automatic expansion of pathway diagrams; not curated as such by hand
Identifier: Q8BFZ3
Protein name: Beta-actin-like protein 2

Text-mined or predicted regulation:
- Kdm5b (Lysine-specific demethylase 5B) induces transcription of Actbl2 [IntAct, DoRothEA confidence D; PMID 24937458]
- Transcription factors without a cited paper, each regulates transcription of Actbl2: Cebpa, Ctcf, Egr1, Fos, Foxa1, Gata2, Gata3, Hnf4a, Mitf, Sox2, Stat1, Tfap2c, Tp53 [PAZAR, DoRothEA confidence D]